A KEGG organism pathway
Organism: Ignatzschineria rhizosphaerae (Prokaryotes > Bacteria > other Gammaproteobacteria > Ignatzschineria)
Genes are placed on KEGG's reference pathway by orthology. The organism may not use every step.
Only part of this genome's gene assignments is listed here.

[Reactions]
* Benzyl alcohol => Benzaldehyde. Benzyl alcohol + NAD+ <=> Benzaldehyde + NADH + H+ (R01763, EC 1.1.1.90). Catalysed by aryl-alcohol dehydrogenase: MMG00_13675.

This pathway is Toluene degradation - Ignatzschineria rhizosphaerae.
KEGG pathway ign00623
Class: Metabolism > Xenobiotics biodegradation and metabolism
